Hydrogen sulfide biosynthesis in Rhodobacter capsulatus SB 1003

Class: Sulfur metabolism. Proteins placed by automatic annotation (unreviewed entries).

Sub-pathway: sulfite from sulfate
Step 1 of 3: sulfate adenylyltransferase (EC 2.7.7.4); adenylyl-sulfate kinase (EC 2.7.1.25). Genes: sat (RCAP_rcc02816, D5AP40)
  sulfate + ATP + H(+) = adenosine 5'-phosphosulfate + diphosphate [RHEA:18133]
  adenosine 5'-phosphosulfate + ATP = 3'-phosphoadenylyl sulfate + ADP + H(+) [RHEA:24152]
